Organism: Pseudoalteromonas porphyrae. Proteins placed by automatic annotation (unreviewed entries).

Sub-pathway: (S)-tetrahydrodipicolinate from L-aspartate
Step 1 of 4: aspartate kinase (EC 2.7.2.4). Genes: ADS77_07945 (A0A0N1EV86), ADS77_17245 (A0A0N1MSL1)
  L-aspartate + ATP = 4-phospho-L-aspartate + ADP [RHEA:23776]
Step 1 of 4: aspartate kinase (EC 2.7.2.4); homoserine dehydrogenase (EC 1.1.1.3). Genes: thrA (ADS77_15545, A0A0N1EHN8)
  L-aspartate + ATP = 4-phospho-L-aspartate + ADP [RHEA:23776]
  L-homoserine + NAD(+) = L-aspartate 4-semialdehyde + NADH + H(+) [RHEA:15757]
  L-homoserine + NADP(+) = L-aspartate 4-semialdehyde + NADPH + H(+) [RHEA:15761]
Step 1 of 4: aspartate kinase (EC 2.7.2.4); homoserine dehydrogenase (EC 1.1.1.3). Genes: ADS77_12775 (A0A0N0LZD9)
  L-aspartate + ATP = 4-phospho-L-aspartate + ADP [RHEA:23776]
  L-homoserine + NADP(+) = L-aspartate 4-semialdehyde + NADPH + H(+) [RHEA:15761]
  L-homoserine + NAD(+) = L-aspartate 4-semialdehyde + NADH + H(+) [RHEA:15757]
Step 2 of 4: aspartate-semialdehyde dehydrogenase (EC 1.2.1.11). Genes: asd (ADS77_14065, A0A0N0LYI5), asd (ADS77_01765, A0A0N0M2E3)
  L-aspartate 4-semialdehyde + phosphate + NADP(+) = 4-phospho-L-aspartate + NADPH + H(+) [RHEA:24284]
Step 3 of 4: 4-hydroxy-tetrahydrodipicolinate synthase (EC 4.3.3.7). Genes: dapA (ADS77_03040, A0A0N0M1I7), ADS77_12625 (A0A0N1MTV5)
  L-aspartate 4-semialdehyde + pyruvate = (2S,4S)-4-hydroxy-2,3,4,5-tetrahydrodipicolinate + H2O + H(+) [RHEA:34171]
Step 4 of 4: 4-hydroxy-tetrahydrodipicolinate reductase (EC 1.17.1.8). Genes: dapB (ADS77_16840, A0A0N1MSB6)
  (S)-2,3,4,5-tetrahydrodipicolinate + NAD(+) + H2O = (2S,4S)-4-hydroxy-2,3,4,5-tetrahydrodipicolinate + NADH + H(+) [RHEA:35323]
  (S)-2,3,4,5-tetrahydrodipicolinate + NADP(+) + H2O = (2S,4S)-4-hydroxy-2,3,4,5-tetrahydrodipicolinate + NADPH + H(+) [RHEA:35331]

Sub-pathway: LL-2,6-diaminopimelate from (S)-tetrahydrodipicolinate (succinylase route)
Step 1 of 3: 2,3,4,5-tetrahydropyridine-2,6-dicarboxylate N-succinyltransferase (EC 2.3.1.117). Genes: dapD (ADS77_15200, A0A0N1EKY9)
  (S)-2,3,4,5-tetrahydrodipicolinate + succinyl-CoA + H2O = (S)-2-succinylamino-6-oxoheptanedioate + CoA [RHEA:17325]
Step 3 of 3: succinyl-diaminopimelate desuccinylase (EC 3.5.1.18). Genes: dapE (ADS77_18000, A0A0N1MSC6), ADS77_05400 (A0A0N1MV87), ADS77_01305 (A0A0N1MWC4)
  N-succinyl-(2S,6S)-2,6-diaminopimelate + H2O = (2S,6S)-2,6-diaminopimelate + succinate [RHEA:22608]

Sub-pathway: DL-2,6-diaminopimelate from LL-2,6-diaminopimelate
Step 1 of 1: diaminopimelate epimerase (EC 5.1.1.7). Genes: dapF (ADS77_10975, A0A0N1MVK0)
  (2S,6S)-2,6-diaminopimelate = meso-2,6-diaminopimelate [RHEA:15393]

Sub-pathway: L-lysine from DL-2,6-diaminopimelate
Step 1 of 1: diaminopimelate decarboxylase (EC 4.1.1.20). Genes: lysA (ADS77_10970, A0A0N1EKJ4)
  meso-2,6-diaminopimelate + H(+) = L-lysine + CO2 [RHEA:15101]

Pathway: L-lysine biosynthesis via DAP pathway (amino-acid biosynthesis) in Pseudoalteromonas porphyrae.
